Organism: Cupriavidus necator H16. Proteins placed by automatic annotation (unreviewed entries).

Other members. Genes: sqhC (H16_B2207, Q0JZ35)

Pathway: hopanoid biosynthesis (secondary metabolite biosynthesis) in Cupriavidus necator H16.
